1,4-dihydroxy-2-naphthoate biosynthesis in Gordonia lacunae

Class: Quinol/quinone metabolism. Proteins placed by automatic annotation (unreviewed entries).

Sub-pathway: 1,4-dihydroxy-2-naphthoate from chorismate
Step 2 of 7: 2-succinyl-5-enolpyruvyl-6-hydroxy-3-cyclohexene-1-carboxylic-acid synthase (EC 2.2.1.9). Genes: menD (CA982_15700, A0A243Q8D5)
  isochorismate + 2-oxoglutarate + H(+) = 5-enolpyruvoyl-6-hydroxy-2-succinyl-cyclohex-3-ene-1-carboxylate + CO2 [RHEA:25593]
Step 4 of 7: o-succinylbenzoate synthase (EC 4.2.1.113). Genes: menC (CA982_21575, A0A243Q4Y8)
  (1R,6R)-6-hydroxy-2-succinyl-cyclohexa-2,4-diene-1-carboxylate = 2-succinylbenzoate + H2O [RHEA:10196]
Step 6 of 7: 1,4-dihydroxy-2-naphthoyl-CoA synthase (EC 4.1.3.36). Genes: menB (CA982_12565, A0A243Q9C7), menB (CA982_03400, A0A243QF84), menB (CA982_03450, A0A243QFM0)
  2-succinylbenzoyl-CoA + H(+) = 1,4-dihydroxy-2-naphthoyl-CoA + H2O [RHEA:26562]
